Qki
Organism: Rattus norvegicus (translated from human by orthology)
Evidence: text mining, prediction, high-throughput screens or automatic expansion of pathway diagrams; not curated as such by hand
Identifier: F1LMH5

Text-mined or predicted regulation:
Transcription factors without a cited paper, each regulates transcription of Qki: A0A0G2K7Q3, A6IHU9, Arid2, Arid3a, Hmbox1, Nfe2, Nr4a1, Onecut1, Setdb1, Znf740 [ReMap, DoRothEA confidence D]; A0A8I5ZMQ8, Egr1, Fos, Gata2, Spi1, Tal1 [ENCODE-distal, PAZAR, DoRothEA confidence D]; A6IBW0, A6JL60, A6JNT8, A6KID6, Cebpb, E2f6, Ep300, Jun, Max, Myc, Yy1, Zbtb7a [ENCODE-distal]; E2f4, Esr1, Foxa1, Gata3, Hnf4a, Tfap2c, Tp53 [PAZAR, DoRothEA confidence D]; Epas1, Mitf [ARACNe-GTEx, PAZAR, DoRothEA confidence D]; Gata1 [ENCODE-distal, ReMap, DoRothEA confidence D]; Zeb2 [ARACNe-GTEx, ReMap, DoRothEA confidence C]; Zfp263 [HOCOMOCO, JASPAR, PAZAR, DoRothEA confidence C]